# Protein homeostasis > ubiquitin-proteasome system > membrane-associated protein degradation > CDC48-NPL4-UFD1 chaperone complex > component NPL4

Organism: Micromonas commoda
Source: MapMan bin assignment (PLAZA 5.0)

Genes assigned to this bin (1):
- MCO03G089

Identifier: 19.2.4.1.3
Parent bin: Protein homeostasis > ubiquitin-proteasome system > membrane-associated protein degradation > CDC48-NPL4-UFD1 chaperone complex
